A KEGG organism pathway
Organism: Yersinia pestis CO92 (biovar Orientalis) (Prokaryotes > Bacteria > Enterobacteria > Yersinia)
Genes are placed on KEGG's reference pathway by orthology. The organism may not use every step.

## Reaction sequence 1
(1) 3-Phospho-D-glycerate => 3-Phosphonooxypyruvate. 3-Phospho-D-glycerate + NAD+ <=> 3-Phosphonooxypyruvate + NADH + H+ (R01513, EC 1.1.1.95). Catalysed by D-3-phosphoglycerate dehydrogenase / 2-oxoglutarate reductase: YPO1288, serA (YPO0914).
(2) 3-Phosphonooxypyruvate => O-Phospho-L-serine. O-Phospho-L-serine + 2-Oxoglutarate <=> 3-Phosphonooxypyruvate + L-Glutamate (R04173, EC 2.6.1.52). Catalysed by phosphoserine aminotransferase: serC (YPO1389).
(3) O-Phospho-L-serine => L-Serine. O-Phospho-L-serine + H2O <=> L-Serine + Orthophosphate (R00582, EC 3.1.3.3). Catalysed by phosphoserine phosphatase: b4388 (YPO0442).

## Reaction sequence 2 (genes listed for only part of it)
(1) Formaldehyde => Glycerone. Reaction R01440. No gene is listed for this step.
(2) Glycerone => Glycerone phosphate. Reaction R01011. No gene is listed for this step.
(3) Glycerone phosphate <=> D-Fructose 1,6-bisphosphate. D-Fructose 1,6-bisphosphate <=> Glycerone phosphate + D-Glyceraldehyde 3-phosphate (R01068, EC 4.1.2.13). Catalysed by fructose-bisphosphate aldolase, class II: YPO3960, fba (YPO0920).
(4) D-Fructose 1,6-bisphosphate => D-Fructose 6-phosphate. D-Fructose 1,6-bisphosphate + H2O <=> D-Fructose 6-phosphate + Orthophosphate (R00762, EC 3.1.3.11). Catalysed by fructose-1,6-bisphosphatase I: fbp (YPO3520).

## Further reactions
  Glycine => L-Serine. 5,10-Methylenetetrahydrofolate + Glycine + H2O <=> Tetrahydrofolate + L-Serine (R00945, EC 2.1.2.1). Catalysed by glycine hydroxymethyltransferase: glyA (YPO2907).
  2-Phospho-D-glycerate <=> Phosphoenolpyruvate. 2-Phospho-D-glycerate <=> Phosphoenolpyruvate + H2O (R00658, EC 4.2.1.11). Catalysed by enolase 1/2/3: eno (YPO3376).
  Phosphoenolpyruvate => Oxaloacetate. Orthophosphate + Oxaloacetate <=> H2O + Phosphoenolpyruvate + CO2 (R00345, EC 4.1.1.31). Catalysed by phosphoenolpyruvate carboxylase: glu (YPO3929).
  Oxaloacetate => (S)-Malate. (S)-Malate + NAD+ <=> Oxaloacetate + NADH + H+ (R00342, EC 1.1.1.37). Catalysed by malate dehydrogenase: mdh (YPO3516).
  Acetate <=> Acetyl phosphate. ATP + Acetate <=> ADP + Acetyl phosphate (R00315, EC 2.7.2.1). Catalysed by acetate kinase: ack (YPO2566).
  Acetyl phosphate <=> Acetyl-CoA. Acetyl-CoA + Orthophosphate <=> CoA + Acetyl phosphate (R00230, EC 2.3.1.8). Catalysed by phosphate acetyltransferase: pta (YPO2567).
  Acetate <=> Acetyl-CoA. ATP + Acetate + CoA <=> AMP + Diphosphate + Acetyl-CoA (R00235, EC 6.2.1.1). Catalysed by acetyl-CoA synthetase: acs (YPO0253).
  (2R)-3-Sulfolactate => 3-Sulfopyruvate. (2R)-3-Sulfolactate + NAD+ <=> 3-Sulfopyruvate + NADH + H+ (R07136, EC 1.1.1.37). Catalysed by malate dehydrogenase: mdh.
  D-Fructose 6-phosphate => D-Fructose 1,6-bisphosphate. ATP + D-Fructose 6-phosphate <=> ADP + D-Fructose 1,6-bisphosphate (R00756, EC 2.7.1.11). Catalysed by 6-phosphofructokinase 1: pfkA (YPO0078).
  L-Serine => 5,10-Methylenetetrahydromethanopterin. L-Serine + 5,6,7,8-Tetrahydromethanopterin <=> 5,10-Methylenetetrahydromethanopterin + Glycine + H2O (R09099, EC 2.1.2.1). Catalysed by glycine hydroxymethyltransferase: glyA.
  2-Phospho-D-glycerate <=> 3-Phospho-D-glycerate (R01518, EC 5.4.2.11, 5.4.2.12). Catalysed by 2,3-bisphosphoglycerate-dependent phosphoglycerate mutase: gpm (YPO1133); 2,3-bisphosphoglycerate-independent phosphoglycerate mutase: YPO0064; 2,3-bisphosphoglycerate-dependent phosphoglycerate mutase: gpmB (YPO0455).
  Formate => CO2. Formate + NAD+ <=> H+ + CO2 + NADH (R00519, EC 1.17.1.9). Catalysed by formate dehydrogenase iron-sulfur subunit: fdoH (YPO4057); formate dehydrogenase subunit gamma: fdoI (YPO4056).
  CO2 => Formate. CO2 + Hydrogen <=> Formate (R12754, EC 1.17.98.5). Catalysed by formate dehydrogenase (hydrogenase) / hydrogen-dependent carbon dioxide reductase: b4079 (YPO0344).
  Pyruvate => Phosphoenolpyruvate. ATP + Pyruvate + H2O <=> AMP + Phosphoenolpyruvate + Orthophosphate (R00199, EC 2.7.9.2). Catalysed by pyruvate, water dikinase: pps (YPO2409).
  S-(Hydroxymethyl)glutathione => S-Formylglutathione. S-(Hydroxymethyl)glutathione + NAD+ <=> S-Formylglutathione + NADH + H+ (R06983, EC 1.1.1.284). Catalysed by S-(hydroxymethyl)glutathione dehydrogenase / alcohol dehydrogenase: YPO1502.
  S-Formylglutathione => Formate. S-Formylglutathione + H2O <=> Formate + Glutathione (R00527, EC 3.1.2.12). Catalysed by S-formylglutathione hydrolase: YPO1501.
  5,6,7,8-Tetrahydromethanopterin + Formaldehyde => 5,10-Methylenetetrahydromethanopterin. 5,6,7,8-Tetrahydromethanopterin + Formaldehyde <=> 5,10-Methylenetetrahydromethanopterin + H2O (R08058, EC 4.2.1.147). Catalysed by 5,6,7,8-tetrahydromethanopterin hydro-lyase: YPO2460.

## Compounds on the reference map, across all species
CO2; Pyruvate; Acetyl-CoA; Acetate; Oxaloacetate; Glycine; Glyoxylate; Formate; L-Serine; Formaldehyde; Phosphoenolpyruvate; L-Tyrosine; D-Fructose 6-phosphate; Tetrahydrofolate; Glycerone phosphate; D-Glyceraldehyde 3-phosphate; Methanol; 5,10-Methylenetetrahydrofolate; (S)-Malate; Hydroxypyruvate; Glycerone; 3-Phospho-D-glycerate; D-Ribulose 5-phosphate; Methylamine; Acetyl phosphate; D-Xylulose 5-phosphate; CO; D-Glycerate; 2-Oxoadipate; D-Fructose 1,6-bisphosphate; Tyramine; Dimethylamine; Trimethylamine; Sulfoacetaldehyde; 2-Phospho-D-glycerate; Methanofuran; Coenzyme F420; Formylmethanofuran; O-Phospho-L-serine; S-Formylglutathione; N-Methyl-L-glutamate; Reduced coenzyme F420; Trimethylamine N-oxide; 5,6,7,8-Tetrahydromethanopterin; 5-Formyl-5,6,7,8-tetrahydromethanopterin; Methane; 3-Phosphonooxypyruvate; Coenzyme M; 2-(Methylthio)ethanesulfonate; 5,10-Methenyltetrahydromethanopterin; L-Malyl-CoA; 5,10-Methylenetetrahydromethanopterin; 5-Methyl-5,6,7,8-tetrahydromethanopterin; Coenzyme B; 5-Amino-6-(1-D-ribitylamino)uracil; Coenzyme M 7-mercaptoheptanoylthreonine-phosphate heterodisulfide; 3-Sulfopyruvate; D-arabino-Hex-3-ulose 6-phosphate; (2R)-O-Phospho-3-sulfolactate; (2R)-3-Sulfolactate; S-(Hydroxymethyl)glutathione; (R)-(Homo)2-citrate; 2-Oxopimelate; 2-Oxosuberate; 7-Oxoheptanoic acid; 7-Mercaptoheptanoic acid; 7-Mercaptoheptanoylthreonine; (-)-threo-Iso(homo)2-citrate; (R)-(Homo)3-citrate; (-)-threo-Iso(homo)3-citrate; 5-Methyl-H4SPT; Tetrahydrosarcinapterin; Coenzyme F420-3; Coenzyme F420-1; Coenzyme F420-0; 7,8-Didemethyl-8-hydroxy-5-deazariboflavin; (2S)-Lactyl-2-diphospho-5'-guanosine; (2S)-2-Phospholactate; cis-(Homo)2-aconitate; cis-(Homo)3-aconitate; gamma-Glutamyltyramine; (5-Formylfuran-3-yl)methyl phosphate; [5-(Aminomethyl)furan-3-yl]methyl phosphate; [5-(Aminomethyl)furan-3-yl]methyl diphosphate; (4-{4-[2-(gamma-L-Glutamylamino)ethyl]phenoxymethyl}furan-2-yl)methanamine; 5-Amino-5-(4-hydroxybenzyl)-6-(D-ribitylimino)-5,6-dihydrouracil; Dehydro coenzyme F420-0; Enolpyruvoyl-2-diphospho-5'-guanosine

The pathway described above: Methane metabolism - Yersinia pestis CO92 (biovar Orientalis)
KEGG pathway ype00680
Class: Metabolism > Energy metabolism

Methane is metabolized principally by methanotrophs and methanogens in the global carbon cycle. Methanotrophs consume methane as the only source of carbon, while methanogens produce methane as a metabolic byproduct. Methylotrophs, which are microorganisms that can obtain energy for growth by oxidizing one-carbon compounds, such as methanol and methane, are situated between methanotrophs and methanogens. Methanogens can obtain energy for growth by converting a limited number of substrates to methane under anaerobic conditions. Three types of methanogenic pathways are known: CO2 to methane, methanol to methane, and acetate to methane. Methanogens use 2-mercaptoethanesulfonate (CoM; coenzyme M) as the terminal methyl carrier in methanogenesis and have four enzymes for CoM biosynthesis. Coenzyme B-Coenzyme M heterodisulfide reductase (Hdr), requiring for the final reaction steps of methanogenic pathway, is divided into two types: cytoplasmic HdrABC in most methanogens and membrane-bound HdrED in Methanosarcina species. In methanotrophs and methyltrophs methane is oxidized to form formaldehyde, which is at the diverging point for further oxidation to CO2 for energy source and assimilation for biosynthesis. There are three pathways that convert formaldehyde to C2 or C3 compounds: serine pathway, ribulose monophosphate pathway, and xylulose monophosphate pathway. The first two pathways are found in prokaryotes and the third is found in yeast. As a special case of methylotrophs, various amines can be used as carbon sources in trimethylamine metabolism.

## Modules complete in this genome
  Serine biosynthesis, glycerate-3P => serine (M00020)

## Related pathways
  Glycolysis / Gluconeogenesis; Pentose phosphate pathway; Glycine, serine and threonine metabolism; Lysine biosynthesis; Glyoxylate and dicarboxylate metabolism; Other carbon fixation pathways; Riboflavin metabolism; Folate biosynthesis; Nitrogen metabolism; Sulfur metabolism
